Organism: Lonicera japonica
Source: MapMan bin assignment (PLAZA 5.0)

Genes assigned to this bin (10):
Lj1C11G15 Lj2A501G46 Lj3C837G9 Lj4A237G66 Lj4A809T56 Lj6P697T13 Lj7A450T51 Lj7A715T36 Lj7C447T3 Lj9C706G9

MapMan bin: Protein modification > phosphorylation > protein serine/threonine phosphatase superfamily > PPM/PP2C Mn/Mg-dependent phosphatase families > clade G phosphatase (DBP)
Identifier: 18.4.25.2.7
Parent bin: Protein modification > phosphorylation > protein serine/threonine phosphatase superfamily > PPM/PP2C Mn/Mg-dependent phosphatase families
